Organism: Haloarcula pellucida. Proteins placed by automatic annotation (unreviewed entries).

Sub-pathway: FAD from FMN
Step 1 of 1: FAD synthase (EC 2.7.7.2). Genes: ribL (GCM10009030_25590, A0A830GN71)
  FMN + ATP + H(+) = FAD + diphosphate [RHEA:17237]

Pathway: FAD biosynthesis (cofactor biosynthesis) in Haloarcula pellucida.
